Sesquiterpenoid and triterpenoid biosynthesis in Saccharomyces cerevisiae S288C
Subsystem of ecMitoYeast_batch_w_carriers (mitoYeast-GEM), a genome-scale metabolic model of Saccharomyces cerevisiae S288C. It holds 3 reactions and 2 genes.

- H+ [endoplasmic reticulum] + NADH [endoplasmic reticulum] + oxygen [endoplasmic reticulum] + squalene [endoplasmic reticulum] + 0.003655 holo_prot_P32476 [cytoplasm] → (S)-2,3-epoxysqualene [endoplasmic reticulum] + H2O [endoplasmic reticulum] + NAD [endoplasmic reticulum]. squalene epoxidase (NAD) (No1), encoded by ERG1.
- H+ [endoplasmic reticulum] + NADPH [endoplasmic reticulum] + oxygen [endoplasmic reticulum] + squalene [endoplasmic reticulum] + 0.003655 holo_prot_P32476 [cytoplasm] → (S)-2,3-epoxysqualene [endoplasmic reticulum] + H2O [endoplasmic reticulum] + NADP(+) [endoplasmic reticulum]. squalene epoxidase (NADP) (No1), encoded by ERG1.
- 2 farnesyl diphosphate + H+ + NADPH + 0.00016835 holo_prot_P29704 → 2 diphosphate + NADP(+) + squalene in the cytoplasm. squalene synthase (No1), encoded by ERG9.

Genes: ERG1, ERG9